AGORA2 Bacteroides faecis ERR1022362: Histidine metabolism
Organism: Bacteroides faecis ERR1022362
14 reactions and 12 genes.

reaction | equation | compartment | EC | gene rule | PMID
ATPPRT: ATP phosphoribosyltransferase | ATP + 5-Phospho-alpha-D-ribose 1-diphosphate -> Diphosphate + 1-(5-Phosphoribosyl)-ATP | cytosol | 2.4.2.17 | ERR1022362.contigs.RAST.CDS.4127 | -
PRATPP: phosphoribosyl-ATP pyrophosphatase | H2O + 1-(5-Phosphoribosyl)-ATP -> H+ + Diphosphate + 1-(5-Phosphoribosyl)-AMP | cytosol | 3.6.1.31 | ERR1022362.contigs.RAST.CDS.3715 and ERR1022362.contigs.RAST.CDS.3715 | -
PRAMPC: phosphoribosyl-AMP cyclohydrolase | H2O + 1-(5-Phosphoribosyl)-AMP -> 1-(5-Phosphoribosyl)-5-[(5-phosphoribosylamino)methylideneamino]imidazole-4-carboxamide | cytosol | 3.5.4.19 | ERR1022362.contigs.RAST.CDS.3715 and ERR1022362.contigs.RAST.CDS.3715 | -
PRMICI: 1-(5-phosphoribosyl)-5-[(5-phosphoribosylamino)methylideneamino)imidazole-4-carboxamide isomerase | 1-(5-Phosphoribosyl)-5-[(5-phosphoribosylamino)methylideneamino]imidazole-4-carboxamide <-> 5-[(5-phospho-1-deoxyribulos-1-ylamino)methylideneamino]-1-(5-phosphoribosyl)imidazole-4-carboxamide | cytosol | 5.3.1.16 | ERR1022362.contigs.RAST.CDS.3713 | -
IG3PS: Imidazole-glycerol-3-phosphate synthase | L-glutamine + 5-[(5-phospho-1-deoxyribulos-1-ylamino)methylideneamino]-1-(5-phosphoribosyl)imidazole-4-carboxamide -> 5-Amino-1-(5-Phospho-D-ribosyl)imidazole-4-carboxamide + D-erythro-1-(Imidazol-4-yl)glycerol 3-phosphate + L-glutamate + H+ | cytosol | 2.4.2.- | ERR1022362.contigs.RAST.CDS.3712 and ERR1022362.contigs.RAST.CDS.3714 | -
IGPDH: imidazoleglycerol-phosphate dehydratase | D-erythro-1-(Imidazol-4-yl)glycerol 3-phosphate -> H2O + 3-(Imidazol-4-yl)-2-oxopropyl phosphate | cytosol | 4.2.1.19 | ERR1022362.contigs.RAST.CDS.4130 | -
HSTPTr: Histidinol-phosphate aminotransferase (EC 2.6.1.9) | 2-Oxoglutarate + L-Histidinol phosphate <-> L-glutamate + 3-(Imidazol-4-yl)-2-oxopropyl phosphate | cytosol | 2.6.1.9 | unknown gene and ERR1022362.contigs.RAST.CDS.4129 | -
HISTP: histidinol-phosphatase | H2O + L-Histidinol phosphate -> L-Histidinol + phosphate | cytosol | 3.1.3.15 | ERR1022362.contigs.RAST.CDS.4130 | -
HISTDOX: L-histidinol:NAD+ oxidoreductase | L-Histidinol + NAD+ <-> H+ + L-Histidinal + NADH | cytosol | - | ERR1022362.contigs.RAST.CDS.4128 | -
HISTLOX: L-histidinal:NAD+ oxidoreductase | H2O + L-Histidinal + NAD+ -> 2 H+ + L-histidine + NADH | cytosol | - | ERR1022362.contigs.RAST.CDS.4128 | -
HISD: Histidase | L-histidine -> Ammonium + Urocanate | cytosol | 4.3.1.3 | ERR1022362.contigs.RAST.CDS.4349 | -
URCN: Urocanase | H2O + Urocanate -> 4-Imidazolone-5-propanoate | cytosol | 4.2.1.49 | ERR1022362.contigs.RAST.CDS.4353 | -
IZPN: Imidazolonepropionase | 4-Imidazolone-5-propanoate + H2O -> N-Formimidoyl-L-glutamate + H+ | cytosol | 3.5.2.7 | ERR1022362.contigs.RAST.CDS.4351 | -
INHINDH: iad[c] amidohydrolase | H2O + Indole-3-acetamide -> indole-3-acetate + Ammonium | cytosol | 3.5.1.4 | ERR1022362.contigs.RAST.CDS.5211 | -